EMBL GEMs Prochlorococcus marinus str NATL2A: Cell Envelope Biosynthesis
Organism: Prochlorococcus marinus str NATL2A
98 reactions and 30 genes.
The model file names no subsystems; reactions are grouped by the subsystem or pathway that their identifiers have in BiGG, VMH, KEGG or MetaCyc, so a group may be only a fragment of its pathway.

- Acetoacetyl-ACP + H+ + NADPH <=> (3R)-3-Hydroxyacyl-[acyl-carrier protein] + NADP+ in the cytosol. 3-oxoacyl-[acyl-carrier-protein] reductase (n-C4:0) (EC 1.1.1.100), encoded by WP_011293606.1 or WP_011294498.1 or WP_011822909.1.
- (3R)-3-Hydroxyacyl-[acyl-carrier protein] => But-2-enoyl-[acyl-carrier protein] + H2O in the cytosol. 3-hydroxyacyl-[acyl-carrier-protein] dehydratase (n-C4:0) (EC 4.2.1.58), encoded by WP_071813637.1.
- But-2-enoyl-[acyl-carrier protein] + H+ + NADPH => Butyryl-ACP (n-C4:0ACP) + NADP+ in the cytosol. Enoyl-[acyl-carrier-protein] reductase (NADPH) (n-C4:0) (EC 2.3.1.86), encoded by WP_011294281.1.
- Butyryl-ACP (n-C4:0ACP) + H+ + Malonyl-[acyl-carrier protein] => 3-Oxohexanoyl-[acyl-carrier protein] + Acyl carrier protein + CO2 in the cytosol. 3-oxoacyl-[acyl-carrier-protein] synthase (n-C6:0) (EC 2.3.1.86), encoded by WP_011295530.1.
- 3-Oxohexanoyl-[acyl-carrier protein] + H+ + NADPH <=> (R)-3-Hydroxyhexanoyl-[acyl-carrier protein] + NADP+ in the cytosol. 3-oxoacyl-[acyl-carrier-protein] reductase (n-C6:0) (EC 2.3.1.86), encoded by WP_011293606.1 or WP_011294498.1 or WP_011822909.1.
- (R)-3-Hydroxyhexanoyl-[acyl-carrier protein] => H2O + Trans-Hex-2-enoyl-[acyl-carrier protein] in the cytosol. 3-hydroxyacyl-[acyl-carrier-protein] dehydratase (n-C6:0) (EC 4.2.1.59), encoded by WP_071813637.1.
- H+ + NADPH + Trans-Hex-2-enoyl-[acyl-carrier protein] => Hexanoyl-ACP (n-C6:0ACP) + NADP+ in the cytosol. Enoyl-[acyl-carrier-protein] reductase (NADPH) (n-C6:0) (EC 2.3.1.86), encoded by WP_011294281.1.
- H+ + Hexanoyl-ACP (n-C6:0ACP) + Malonyl-[acyl-carrier protein] => 3-Oxooctanoyl-[acyl-carrier protein] + Acyl carrier protein + CO2 in the cytosol. 3-oxoacyl-[acyl-carrier-protein] synthase (n-C8:0) (EC 2.3.1.86), encoded by WP_011295530.1.
- 3-Oxooctanoyl-[acyl-carrier protein] + H+ + NADPH <=> (R)-3-Hydroxyoctanoyl-[acyl-carrier protein] + NADP+ in the cytosol. 3-oxoacyl-[acyl-carrier-protein] reductase (n-C8:0) (EC 2.3.1.86), encoded by WP_011293606.1 or WP_011294498.1 or WP_011822909.1.
- (R)-3-Hydroxyoctanoyl-[acyl-carrier protein] => H2O + Trans-Oct-2-enoyl-[acyl-carrier protein] in the cytosol. 3-hydroxyacyl-[acyl-carrier-protein] dehydratase (n-C8:0) (EC 4.2.1.59), encoded by WP_071813637.1.
- H+ + NADPH + Trans-Oct-2-enoyl-[acyl-carrier protein] => NADP+ + Octanoyl-ACP (n-C8:0ACP) in the cytosol. Enoyl-[acyl-carrier-protein] reductase (NADPH) (n-C8:0) (EC 2.3.1.86), encoded by WP_011294281.1.
- H+ + Malonyl-[acyl-carrier protein] + Octanoyl-ACP (n-C8:0ACP) => 3-Oxodecanoyl-[acyl-carrier protein] + Acyl carrier protein + CO2 in the cytosol. 3-oxoacyl-[acyl-carrier-protein] synthase (n-C10:0) (EC 2.3.1.86), encoded by WP_011295530.1.
- 3-Oxodecanoyl-[acyl-carrier protein] + H+ + NADPH <=> (R)-3-Hydroxydecanoyl-[acyl-carrier protein] + NADP+ in the cytosol. 3-oxoacyl-[acyl-carrier-protein] reductase (n-C10:0) (EC 2.3.1.86), encoded by WP_011293606.1 or WP_011294498.1 or WP_011822909.1.
- (R)-3-Hydroxydecanoyl-[acyl-carrier protein] => H2O + Trans-Dec-2-enoyl-[acyl-carrier protein] in the cytosol. 3-hydroxyacyl-[acyl-carrier-protein] dehydratase (n-C10:0) (EC 4.2.1.59), encoded by WP_071813637.1.
- H+ + NADPH + Trans-Dec-2-enoyl-[acyl-carrier protein] => Decanoyl-ACP (n-C10:0ACP) + NADP+ in the cytosol. Enoyl-[acyl-carrier-protein] reductase (NADPH) (n-C10:0) (EC 2.3.1.86), encoded by WP_011294281.1.
- Decanoyl-ACP (n-C10:0ACP) + H+ + Malonyl-[acyl-carrier protein] => 3-Oxododecanoyl-[acyl-carrier protein] + Acyl carrier protein + CO2 in the cytosol. 3-oxoacyl-[acyl-carrier-protein] synthase (n-C12:0) (EC 2.3.1.86), encoded by WP_011295530.1.
- 3-Oxododecanoyl-[acyl-carrier protein] + H+ + NADPH <=> (R)-3-Hydroxydodecanoyl-[acyl-carrier protein] + NADP+ in the cytosol. 3-oxoacyl-[acyl-carrier-protein] reductase (n-C12:0) (EC 2.3.1.86), encoded by WP_011293606.1 or WP_011294498.1 or WP_011822909.1.
- (R)-3-Hydroxydodecanoyl-[acyl-carrier protein] => H2O + Trans-Dodec-2-enoyl-[acyl-carrier protein] in the cytosol. 3-hydroxyacyl-[acyl-carrier-protein] dehydratase (n-C12:0) (EC 4.2.1.59), encoded by WP_071813637.1.
- H+ + NADPH + Trans-Dodec-2-enoyl-[acyl-carrier protein] => Dodecanoyl-ACP (n-C12:0ACP) + NADP+ in the cytosol. Enoyl-[acyl-carrier-protein] reductase (NADPH) (n-C12:0) (EC 2.3.1.86), encoded by WP_011294281.1.
- Dodecanoyl-ACP (n-C12:0ACP) + H+ + Malonyl-[acyl-carrier protein] => 3-Oxotetradecanoyl-[acyl-carrier protein] + Acyl carrier protein + CO2 in the cytosol. 3-oxoacyl-[acyl-carrier-protein] synthase (n-C14:0) (EC 2.3.1.86), encoded by WP_011295530.1.
- 3-Oxotetradecanoyl-[acyl-carrier protein] + H+ + NADPH <=> (R)-3-Hydroxytetradecanoyl-[acyl-carrier protein] + NADP+ in the cytosol. 3-oxoacyl-[acyl-carrier-protein] reductase (n-C14:0) (EC 2.3.1.86), encoded by WP_011293606.1 or WP_011294498.1 or WP_011822909.1.
- (R)-3-Hydroxytetradecanoyl-[acyl-carrier protein] => H2O + Trans-Tetradec-2-enoyl-[acyl-carrier protein] in the cytosol. 3-hydroxyacyl-[acyl-carrier-protein] dehydratase (n-C14:0) (EC 4.2.1.59), encoded by WP_071813637.1.
- H+ + NADPH + Trans-Tetradec-2-enoyl-[acyl-carrier protein] => Myristoyl-ACP (n-C14:0ACP) + NADP+ in the cytosol. Enoyl-[acyl-carrier-protein] reductase (NADPH) (n-C14:0) (EC 2.3.1.86), encoded by WP_011294281.1.
- H+ + Malonyl-[acyl-carrier protein] + Myristoyl-ACP (n-C14:0ACP) => 3-Oxohexadecanoyl-[acyl-carrier protein] + Acyl carrier protein + CO2 in the cytosol. 3-oxoacyl-[acyl-carrier-protein] synthase (n-C16:0) (EC 2.3.1.86), encoded by WP_011295530.1.
- 3-Oxohexadecanoyl-[acyl-carrier protein] + H+ + NADPH <=> R-3-hydroxypalmitoyl-[acyl-carrier protein] + NADP+ in the cytosol. 3-oxoacyl-[acyl-carrier-protein] reductase (n-C16:0) (EC 2.3.1.86), encoded by WP_011293606.1 or WP_011294498.1 or WP_011822909.1.
- R-3-hydroxypalmitoyl-[acyl-carrier protein] => H2O + Trans-Hexadec-2-enoyl-[acyl-carrier protein] in the cytosol. 3-hydroxyacyl-[acyl-carrier-protein] dehydratase (n-C16:0) (EC 4.2.1.59), encoded by WP_071813637.1.
- H+ + NADPH + Trans-Hexadec-2-enoyl-[acyl-carrier protein] => NADP+ + Palmitoyl-ACP (n-C16:0ACP) in the cytosol. Enoyl-[acyl-carrier-protein] reductase (NADPH) (n-C16:0) (EC 1.3.1.10), encoded by WP_011294281.1.
- H+ + Malonyl-[acyl-carrier protein] + Palmitoyl-ACP (n-C16:0ACP) => 3-Oxooctadecanoyl-[acyl-carrier protein] + Acyl carrier protein + CO2 in the cytosol. 3-oxoacyl-[acyl-carrier-protein] synthase (n-C18:0) (EC 2.3.1.41), encoded by WP_011295530.1.
- 3-Oxooctadecanoyl-[acyl-carrier protein] + H+ + NADPH <=> (R)-3-Hydroxyoctadecanoyl-[acyl-carrier protein] + NADP+ in the cytosol. 3-oxoacyl-[acyl-carrier-protein] reductase (n-C18:0) (EC 1.1.1.100), encoded by WP_011293606.1 or WP_011294498.1 or WP_011822909.1.
- (R)-3-Hydroxyoctadecanoyl-[acyl-carrier protein] => H2O + Trans-octadec-2-enoyl-[acyl-carrier protein] in the cytosol. 3-hydroxyacyl-[acyl-carrier-protein] dehydratase (n-C18:0) (EC 4.2.1.61), encoded by WP_071813637.1.
- H+ + NADPH + Trans-octadec-2-enoyl-[acyl-carrier protein] => NADP+ + Octadecanoyl-ACP (n-C18:0ACP) in the cytosol. Enoyl-[acyl-carrier-protein] reductase (NADPH) (n-C18:0) (EC 1.3.1.10), encoded by WP_011294281.1.
- Acyl carrier protein + ATP + Tetradecanoate (n-C14:0) => AMP + Myristoyl-ACP (n-C14:0ACP) + Diphosphate in the cytosol. Acyl-[acyl-carrier-protein] synthetase (n-C14:0) (EC 6.2.1.20), encoded by WP_011294730.1 and WP_011295529.1.
- Acyl carrier protein + ATP + Tetradecenoate (n-C14:1) => AMP + Diphosphate + Cis-tetradec-7-enoyl-[acyl-carrier protein] (n-C14:1) in the cytosol. Acyl-[acyl-carrier-protein] synthetase  (n-C14:1) (EC 6.2.1.20), encoded by WP_011294730.1 and WP_011295529.1.
- H+ + Malonyl-[acyl-carrier protein] + Cis-tetradec-7-enoyl-[acyl-carrier protein] (n-C14:1) => 3-oxo-cis-palm-9-eoyl-[acyl-carrier protein] + Acyl carrier protein + CO2 in the cytosol. 3-oxoacyl-[acyl-carrier-protein] synthase (n-C16:1) (EC 2.3.1.41), encoded by WP_011295530.1.
- 3-oxo-cis-palm-9-eoyl-[acyl-carrier protein] + H+ + NADPH => (R)-3-hydroxy-cis-palm-9-eoyl-[acyl-carrier protein] + NADP+ in the cytosol. 3-oxoacyl-[acyl-carrier-protein] reductase (n-C16:1) (EC 1.1.1.100), encoded by WP_011293606.1 or WP_011294498.1 or WP_011822909.1.
- (R)-3-hydroxy-cis-palm-9-eoyl-[acyl-carrier protein] => H2O + Trans-3-cis-9-palmitoleoyl-[acyl-carrier protein] in the cytosol. 3-hydroxyacyl-[acyl-carrier-protein] dehydratase (n-C16:1) (EC 4.2.1.61), encoded by WP_071813637.1.
- H+ + NADPH + Trans-3-cis-9-palmitoleoyl-[acyl-carrier protein] => Cis-hexadec-9-enoyl-[acyl-carrier protein] (n-C16:1) + NADP+ in the cytosol. Enoyl-[acyl-carrier-protein] reductase (NADPH) (n-C16:1) (EC 1.3.1.10), encoded by WP_011294281.1.
- H+ + Cis-hexadec-9-enoyl-[acyl-carrier protein] (n-C16:1) + Malonyl-[acyl-carrier protein] => 3-oxo-cis-vacc-11-enoyl-[acyl-carrier protein] + Acyl carrier protein + CO2 in the cytosol. 3-oxoacyl-[acyl-carrier-protein] synthase (n-C18:1) (EC 2.3.1.179), encoded by WP_011295530.1.
- 3-oxo-cis-vacc-11-enoyl-[acyl-carrier protein] + H+ + NADPH => (R)-3-hydroxy-cis-vacc-11-enoyl-[acyl-carrier protein] + NADP+ in the cytosol. 3-oxoacyl-[acyl-carrier-protein] reductase (n-C18:1) (EC 1.1.1.100), encoded by WP_011293606.1 or WP_011294498.1 or WP_011822909.1.
- (R)-3-hydroxy-cis-vacc-11-enoyl-[acyl-carrier protein] => H2O + Trans-3-cis-11-vacceoyl-[acyl-carrier protein] in the cytosol. 3-hydroxyacyl-[acyl-carrier-protein] dehydratase (n-C18:1) (EC 4.2.1.61), encoded by WP_071813637.1.
- H+ + NADPH + Trans-3-cis-11-vacceoyl-[acyl-carrier protein] => NADP+ + Cis-octadec-11-enoyl-[acyl-carrier protein] (n-C18:1) in the cytosol. Enoyl-[acyl-carrier-protein] reductase (NADPH) (n-C18:1) (EC 1.3.1.10), encoded by WP_011294281.1.
- Acyl carrier protein + ATP + Hexadecanoate (n-C16:0) => AMP + Palmitoyl-ACP (n-C16:0ACP) + Diphosphate in the cytosol. Acyl-[acyl-carrier-protein] synthetase  (n-C16:0) (EC 6.2.1.20), encoded by WP_011294730.1 and WP_011295529.1.
- Acyl carrier protein + ATP + Hexadecenoate (n-C16:1) => AMP + Cis-hexadec-9-enoyl-[acyl-carrier protein] (n-C16:1) + Diphosphate in the cytosol. Acyl-[acyl-carrier-protein] synthetase  (n-C16:1), encoded by WP_011294730.1 and WP_011295529.1.
- Acyl carrier protein + ATP + Octadecenoate (n-C18:1) => AMP + Cis-octadec-11-enoyl-[acyl-carrier protein] (n-C18:1) + Diphosphate in the cytosol. Acyl-[acyl-carrier-protein] synthetase  (n-C18:1), encoded by WP_011294730.1 and WP_011295529.1.
- Acyl carrier protein + ATP + Octadecanoate (n-C18:0) => AMP + Octadecanoyl-ACP (n-C18:0ACP) + Diphosphate in the cytosol. Acyl-[acyl-carrier-protein] synthetase  (n-C18:0) (EC 6.2.1.20), encoded by WP_011294730.1 and WP_011295529.1.
- Acyl carrier protein + ATP + Dodecanoate (n-C12:0) => AMP + Dodecanoyl-ACP (n-C12:0ACP) + Diphosphate in the cytosol. Acyl-[acyl-carrier-protein] synthetase  (n-C12:0) (EC 6.2.1.), encoded by WP_011294730.1 and WP_011295529.1.
- Acyl carrier protein + ATP + Decanoate (n-C10:0) => AMP + Decanoyl-ACP (n-C10:0ACP) + Diphosphate in the cytosol. Acyl-[acyl-carrier-protein] synthetase  (n-C10:0) (EC 6.2.1.20), encoded by WP_011294730.1 and WP_011295529.1.
- Decanoyl-ACP (n-C10:0ACP) + H2O => Acyl carrier protein + Decanoate (n-C10:0) + H+ in the cytosol. Fatty-acyl-ACP hydrolase (EC 3.1.2.21), no gene assigned.
- Acyl carrier protein + ATP + Octanoate (n-C8:0) => AMP + Octanoyl-ACP (n-C8:0ACP) + Diphosphate in the cytosol. Acyl-[acyl-carrier-protein] synthetase  (n-C8:0) (EC 6.2.1.), encoded by WP_011294730.1 and WP_011295529.1.
- H2O + Octanoyl-ACP (n-C8:0ACP) => Acyl carrier protein + H+ + Octanoate (n-C8:0) in the cytosol. Fatty-acyl-ACP hydrolase (EC 3.1.2.21), no gene assigned.
- Trans-Dec-2-enoyl-[acyl-carrier protein] <=> Cis-dec-3-enoyl-[acyl-carrier protein] (n-C10:1) in the cytosol. Trans-2-decenoyl-ACP isomerase, no gene assigned.
- Cis-dec-3-enoyl-[acyl-carrier protein] (n-C10:1) + H+ + Malonyl-[acyl-carrier protein] => 3-oxo-cis-dodec-5-enoyl-[acyl-carrier protein] + Acyl carrier protein + CO2 in the cytosol. 3-oxoacyl-[acyl-carrier-protein] synthase (n-C12:1) (EC 2.3.1.41), encoded by WP_011295530.1.
- 3-oxo-cis-dodec-5-enoyl-[acyl-carrier protein] + H+ + NADPH => (R)-3-hydroxy-cis-dodec-5-enoyl-[acyl-carrier protein] + NADP+ in the cytosol. 3-oxoacyl-[acyl-carrier-protein] reductase (n-C12:1) (EC 1.1.1.100), encoded by WP_011293606.1 or WP_011294498.1 or WP_011822909.1.
- (R)-3-hydroxy-cis-dodec-5-enoyl-[acyl-carrier protein] => H2O + Trans-3-cis-5-dodecenoyl-[acyl-carrier protein] in the cytosol. 3-hydroxyacyl-[acyl-carrier-protein] dehydratase (n-C12:1) (EC 4.2.1.61), encoded by WP_071813637.1.
- H+ + NADPH + Trans-3-cis-5-dodecenoyl-[acyl-carrier protein] => Cis-dodec-5-enoyl-[acyl-carrier protein] (n-C12:1) + NADP+ in the cytosol. Enoyl-[acyl-carrier-protein] reductase (NADPH) (n-C12:1) (EC 1.3.1.10), encoded by WP_011294281.1.
- Cis-dodec-5-enoyl-[acyl-carrier protein] (n-C12:1) + H+ + Malonyl-[acyl-carrier protein] => 3-oxo-cis-myristol-7-eoyl-[acyl-carrier protein] + Acyl carrier protein + CO2 in the cytosol. 3-oxoacyl-[acyl-carrier-protein] synthase (n-C14:1) (EC 2.3.1.41), encoded by WP_011295530.1.
- 3-oxo-cis-myristol-7-eoyl-[acyl-carrier protein] + H+ + NADPH => (R)-3-hydroxy-cis-myristol-7-eoyl-[acyl-carrier protein] + NADP+ in the cytosol. 3-oxoacyl-[acyl-carrier-protein] reductase (n-C14:1) (EC 1.1.1.100), encoded by WP_011293606.1 or WP_011294498.1 or WP_011822909.1.
- (R)-3-hydroxy-cis-myristol-7-eoyl-[acyl-carrier protein] => H2O + Trans-3-cis-7-myristoleoyl-[acyl-carrier protein] in the cytosol. 3-hydroxyacyl-[acyl-carrier-protein] dehydratase (n-C14:1) (EC 4.2.1.61), encoded by WP_071813637.1.
- H+ + NADPH + Trans-3-cis-7-myristoleoyl-[acyl-carrier protein] => NADP+ + Cis-tetradec-7-enoyl-[acyl-carrier protein] (n-C14:1) in the cytosol. Enoyl-[acyl-carrier-protein] reductase (NADPH) (n-C14:1) (EC 1.3.1.10), encoded by WP_011294281.1.
- 2 D-Alanine + ATP <=> ADP + D-Alanyl-D-alanine + H+ + Phosphate in the cytosol. D-alanine-D-alanine ligase (reversible) (EC 6.3.2.4), encoded by WP_011294960.1.
- D-Alanyl-D-alanine + ATP + UDP-N-acetylmuramoyl-L-alanyl-D-gamma-glutamyl-meso-2,6-diaminopimelate => ADP + H+ + Phosphate + UDP-N-acetylmuramoyl-L-alanyl-D-glutamyl-meso-2,6-diaminopimeloyl-D-alanyl-D-alanine in the cytosol. UDP-N-acetylmuramoyl-L-alanyl-D-glutamyl-meso-2,6-diaminopimeloyl-D-alanyl-D-alanine synthetase (EC 6.3.2.10), encoded by WP_011293580.1.
- Undecaprenyl phosphate + UDP-N-acetylmuramoyl-L-alanyl-D-glutamyl-meso-2,6-diaminopimeloyl-D-alanyl-D-alanine => Undecaprenyl-diphospho-N-acetylmuramoyl-L-alanyl-D-glutamyl-meso-2,6-diaminopimeloyl-D-alanyl-D-alanine + UMP in the cytosol. Phospho-N-acetylmuramoyl-pentapeptide-transferase (meso-2,6-diaminopimelate) (EC 2.7.8.13), encoded by WP_011295663.1.
- UDP-N-acetyl-D-glucosamine + Undecaprenyl-diphospho-N-acetylmuramoyl-L-alanyl-D-glutamyl-meso-2,6-diaminopimeloyl-D-alanyl-D-alanine => H+ + Undecaprenyl-diphospho-N-acetylmuramoyl-(N-acetylglucosamine)-L-ala-D-glu-meso-2,6-diaminopimeloyl-D-ala-D-ala + UDP in the cytosol. UDP-N-acetylglucosamine-N-acetylmuramyl-(pentapeptide)pyrophosphoryl-undecaprenol N-acetylglucosamine transferase (EC 2.4.1.227), encoded by WP_011294197.1.
- H2O + Palmitoyl-CoA (n-C16:0CoA) => CoA + H+ + Hexadecanoate (n-C16:0) in the cytosol. Fatty-acid-CoA thioesterase (hexadecanoate) (EC 3.1.2.22), no gene assigned.
- ATP [cytosol] + CoA [cytosol] + H+ [periplasm] + Tetradecenoate (n-C14:1) [periplasm] => AMP [cytosol] + H+ [cytosol] + Diphosphate [cytosol] + Tetradecenoyl-CoA (n-C14:1CoA) [cytosol]. Fatty-acid-CoA ligase (tetradecenoate transport via vectoral Co-A coupling), no gene assigned.
- H2O + Tetradecenoyl-CoA (n-C14:1CoA) => CoA + H+ + Tetradecenoate (n-C14:1) in the cytosol. Fatty-acid-CoA thioesterase (tetradecenoate), no gene assigned.
- ATP [cytosol] + CoA [cytosol] + H+ [periplasm] + Hexadecenoate (n-C16:1) [periplasm] => AMP [cytosol] + H+ [cytosol] + Hexadecenoyl-CoA (n-C16:1CoA) [cytosol] + Diphosphate [cytosol]. Fatty-acid-CoA ligase (hexadecenoate transport via vectoral Co-A coupling), no gene assigned.
- H2O + Hexadecenoyl-CoA (n-C16:1CoA) => CoA + H+ + Hexadecenoate (n-C16:1) in the cytosol. Fatty-acid-CoA thioesterase (hexadecenoate), no gene assigned.
- Acetyl-CoA + D-Glucosamine 1-phosphate => N-Acetyl-D-glucosamine 1-phosphate + CoA + H+ in the cytosol. Glucosamine-1-phosphate N-acetyltransferase (EC 2.3.1.157), encoded by WP_011293581.1.
- N-Acetyl-D-glucosamine 1-phosphate + H+ + UTP => Diphosphate + UDP-N-acetyl-D-glucosamine in the cytosol. UDP-N-acetylglucosamine diphosphorylase (EC 2.7.7.23), encoded by WP_011293581.1.
- Phosphoenolpyruvate + UDP-N-acetyl-D-glucosamine => Phosphate + UDP-N-acetyl-3-O-(1-carboxyvinyl)-D-glucosamine in the cytosol. UDP-N-acetylglucosamine 1-carboxyvinyltransferase (EC 2.5.1.7), encoded by WP_011294954.1.
- H+ + NADPH + UDP-N-acetyl-3-O-(1-carboxyvinyl)-D-glucosamine => NADP+ + UDP-N-acetylmuramate in the cytosol. UDP-N-acetylenolpyruvoylglucosamine reductase (EC 1.3.1.98), encoded by WP_011293981.1.
- L-Alanine + ATP + UDP-N-acetylmuramate => ADP + H+ + Phosphate + UDP-N-acetylmuramoyl-L-alanine in the cytosol. UDP-N-acetylmuramoyl-L-alanine synthetase (EC 6.3.2.8), encoded by WP_011293982.1.
- ATP + D-Glutamate + UDP-N-acetylmuramoyl-L-alanine => ADP + H+ + Phosphate + UDP-N-acetylmuramoyl-L-alanyl-D-glutamate in the cytosol. UDP-N-acetylmuramoyl-L-alanyl-D-glutamate synthetase (EC 6.3.2.9), encoded by WP_011295277.1.
- Meso-2,6-Diaminoheptanedioate + ATP + UDP-N-acetylmuramoyl-L-alanyl-D-glutamate => ADP + H+ + Phosphate + UDP-N-acetylmuramoyl-L-alanyl-D-gamma-glutamyl-meso-2,6-diaminopimelate in the cytosol. UDP-N-acetylmuramoyl-L-alanyl-D-glutamyl-meso-2,6-diaminopimelate synthetase (EC 6.3.2.13), encoded by WP_011294380.1.
- CTP + D-Glucose 1-phosphate + H+ <=> Diphosphate + CDP-glucose in the cytosol. Alpha-D-glucose cytidylyltransferase (EC 2.7.7.33), no gene assigned.
- CDP-glucose => H2O + CDP-4-dehydro-6-deoxy-D-glucose in the cytosol. CDP glucose 4 6 dehydratase (EC 4.2.1.45), no gene assigned.
- H+ + NADH + CDP-4-dehydro-6-deoxy-D-glucose => H2O + NAD+ + CDP-4-dehydro-3-6-dideoxy-D-glucose in the cytosol. CDP 4 dehydro 6 deoxyglucose reductase, no gene assigned.
- H+ + NADH + CDP-4-dehydro-3-6-dideoxy-D-glucose => NAD+ + CDP-abequose in the cytosol. CDP abequose synthase, no gene assigned.
- CDP-abequose + Undecaprenyl diphosphate galactose-rhamnose-mannose => CDP + H+ + Undecaprenyl diphosphate galactose-rhamnose-mannose-abequose in the cytosol. Abequosyl transferase, no gene assigned.
- Acetyl-CoA + Undecaprenyl diphosphate galactose-rhamnose-mannose-abequose => CoA + Undecaprenyl diphosphate galactose-rhamnose-mannose-abequose-acetyl in the cytosol. O-antigen Acetyl-Transferase, no gene assigned.
- DTTP + D-Glucose 1-phosphate + H+ => DTDPglucose + Diphosphate in the cytosol. Glucose-1-phosphate thymidylyltransferase (EC 2.7.7.24), encoded by WP_011295581.1.
- DTDPglucose => DTDP-4-dehydro-6-deoxy-D-glucose + H2O in the cytosol. DTDPglucose 4,6-dehydratase (EC 4.2.1.46), encoded by WP_011294120.1 or WP_011295563.1 or WP_011295580.1.
- DTDP-4-dehydro-6-deoxy-D-glucose => DTDP-4-dehydro-6-deoxy-L-mannose in the cytosol. DTDP-4-dehydrorhamnose 3,5-epimerase (EC 5.1.3.13), encoded by WP_011295584.1.
- DTDP-4-dehydro-6-deoxy-L-mannose + H+ + NADPH => DTDP-L-rhamnose + NADP+ in the cytosol. DTDP-4-dehydrorhamnose reductase (EC 1.1.1.133), encoded by WP_011295583.1.
- DTDP-L-rhamnose + Undecaprenyl diphosphate galactose => DTDP + H+ + Undecaprenyl diphosphate galactose-rhamnose in the cytosol. Rhamnosyl transferase, no gene assigned.
- GDP-D-mannose + Undecaprenyl diphosphate galactose-rhamnose => GDP + H+ + Undecaprenyl diphosphate galactose-rhamnose-mannose in the cytosol. Mannosyl transferase, no gene assigned.
- D-Glucose 1-phosphate + H+ + UTP => Diphosphate + UDPglucose in the cytosol. UTP-glucose-1-phosphate uridylyltransferase (irreversible) (EC 2.7.7.9), no gene assigned.
- H2O + 2 NAD+ + UDPglucose => 3 H+ + 2 NADH + UDP-D-glucuronate in the cytosol. UDPglucose 6-dehydrogenase (EC 1.1.1.22), encoded by WP_011293596.1.
- D-Fructose 6-phosphate + L-Glutamine => D-Glucosamine 6-phosphate + L-Glutamate in the cytosol. Glutamine-fructose-6-phosphate transaminase (EC 2.6.1.16), encoded by WP_011295527.1.
- D-Glucosamine 1-phosphate <=> D-Glucosamine 6-phosphate in the cytosol. Phosphoglucosamine mutase (EC 5.4.2.10), no gene assigned.
- D-Glutamate <=> L-Glutamate in the cytosol. Glutamate racemase (EC 5.1.1.3), encoded by WP_011293588.1.
- H2O + 1D-myo-Inositol 1-phosphate => Myo-Inositol + Phosphate in the cytosol. Myo-inositol 1-phosphatase (EC 3.1.3.25), encoded by WP_011293842.1.
- H2O + Undecaprenyl diphosphate => H+ + Phosphate + Undecaprenyl phosphate in the cytosol. Undecaprenyl-diphosphatase, encoded by WP_011293786.1.
- 2 H+ + Undecaprenyl phosphate + UDPgalactose => UMP + Undecaprenyl diphosphate galactose in the cytosol. Undecaprenol-phosphate galactosephosphotransferase, no gene assigned.
- Undecaprenyl phosphate [extracellular space] => Undecaprenyl phosphate [cytosol]. Undecaprenyl phosphate transport (external to cytoplasm), no gene assigned.
- GDP-D-mannose + H2O => GMP + 2 H+ + D-Mannose 1-phosphate in the cytosol. GDP-mannose phyrophosphatase (EC 3.6.1.21), no gene assigned.
- GDP + H+ + D-Mannose 1-phosphate => GDP-D-mannose + Phosphate in the cytosol. Mannose-1-phosphate guanylyltransferase (GDP) (EC 2.7.7.22), encoded by WP_011295526.1.